A KEGG organism pathway
Organism: Corynebacterium freiburgense (Prokaryotes > Bacteria > Actinomycetota > Corynebacterium)
The steps and any description are KEGG's general ones. This genome's genes are matched to them by orthology.

Interactions and regulation (reference wiring, genes placed by orthology)
- Key: -> activation, -| inhibition, => induced expression, =| repressed expression, --- binding, -+- dissociation, ..> indirect effect, -/- lost interaction, ... state change.
- CFREI_11425 [MMAB] -> Cob(II)alamin (binding/association)
- Cobamide coenzyme -> mutB/mutA
- Cobamide coenzyme --- CFREI_06935 [MMAA]
- CFREI_06935 [MMAA] --- mutB/mutA

Genes
- CFREI_11425: Cob(I)yrinic acid a,c-diamide adenosyltransferase [K00798; EC 2.5.1.17]
- CFREI_06935: putative GTPase [K07588; EC 3.6.5.-]
- mutB (CFREI_06940): Methylmalonyl-CoA mutase large subunit [K01847; EC 5.4.99.2]
- mutA (CFREI_06945): Methylmalonyl-CoA mutase small subunit [K01847; EC 5.4.99.2]
- metH (CFREI_06850): Methionine synthase [K00548; EC 2.1.1.13]

This pathway is Cobalamin transport and metabolism - Corynebacterium freiburgense.
KEGG pathway cfg04980
Class: Organismal Systems > Digestive system
